Transferases: acyltransferases (EC 2.3) in the metabolic network seed_Seed171101_1 of Streptococcus pneumoniae (strain ATCC BAA-255 / R6)

- glutathione gamma-glutamylaminopeptidase (rxn00350): L-cysteinylglycine + L-glutamate <=> glutathione + H2O [cytoplasm]. EC 2.3.2.2, 3.4.19.13
- myristoyl-glycerol-3-phosphate O-acyltransferase (rxn10203): tetradecanoyl-CoA + sn-glycerol 3-phosphate => CoA + 1-tetradecanoyl-sn-glycerol 3-phosphate [cytoplasm]. Genes: peg.37 and peg.755. EC 2.3.1.15
- acyl-CoA:sn-glycerol-3-phosphate 1-O-acyltransferase (rxn10204): octadecanoyl-CoA + sn-glycerol 3-phosphate => CoA + 1-octadecanoyl-sn-glycero-3-phosphate [cytoplasm]. Genes: peg.37 and peg.755. EC 2.3.1.15
- 2-methylbutanoyl-CoA:[acyl-carrier-protein] transferase (rxn05358): CoA + 2-methylbutyryl-ACP <=> (2S)-2-methylbutanoyl-CoA + ACP [cytoplasm]. Genes: peg.380. EC 2.3.1.0
- 4-methyl-3-oxo-hexanoyl-ACP:malonyl-[acyl-carrier-protein] C-acyltransferase (decarboxylating) (rxn05359): Malonyl-acyl-carrierprotein- + 2-methylbutyryl-ACP => 4-methyl-3-oxo-hexanoyl-ACP + CO2 + ACP [cytoplasm]. Genes: peg.2118 and peg.377. EC 2.3.1.0
- 4-methyl-hexanoyl-ACP:malonyl-[acyl-carrier-protein] C-acyltransferase (decarboxylating) (rxn05363): Malonyl-acyl-carrierprotein- + 4-methyl-hexanoyl-ACP => 6-methyl-3-oxo-octanoyl-ACP + CO2 + ACP [cytoplasm]. Genes: peg.2118 and peg.377. EC 2.3.1.0
- 6-methyl-octanoyl-ACP:malonyl-[acyl-carrier-protein] C-acyltransferase (decarboxylating) (rxn05367): Malonyl-acyl-carrierprotein- + 6-methyl-octanoyl-ACP => 8-methyl-3-oxo-decanoyl-ACP + CO2 + ACP [cytoplasm]. Genes: peg.2118 and peg.377. EC 2.3.1.0
- 8-methyl-decanoyl-ACP:malonyl-[acyl-carrier-protein] C-acyltransferase (decarboxylating) (rxn05371): Malonyl-acyl-carrierprotein- + 8-methyl-decanoyl-ACP => CO2 + ACP + 10-methyl-3-oxo-dodecanoyl-ACP [cytoplasm]. Genes: peg.2118 and peg.377. EC 2.3.1.0
- 10-methyl-dodecanoyl-ACP:malonyl-[acyl-carrier-protein] C-acyltransferase (decarboxylating) (rxn05375): Malonyl-acyl-carrierprotein- + 10-methyl-dodecanoyl-ACP => CO2 + ACP + 12-methyl-3-oxo-tetra-decanoyl-ACP [cytoplasm]. Genes: peg.2118 and peg.377. EC 2.3.1.0
- 12-methyl-tetra-decanoyl-ACP:malonyl-[acyl-carrier-protein] C-acyltransferase (decarboxylating) (rxn05379): 12-methyl-tetra-decanoyl-ACP + Malonyl-acyl-carrierprotein- => CO2 + ACP + 14-methyl-3-oxo-hexa-decanoyl-ACP [cytoplasm]. Genes: peg.2118 and peg.377. EC 2.3.1.0
- 3-methylbutanoyl-CoA:[acyl-carrier-protein] transferase (rxn05383): 3-methylbutanoyl-CoA + ACP <=> isovaleryl-ACP + CoA [cytoplasm]. Genes: peg.380. EC 2.3.1.0
- 3-methylbutanoyl-ACP:malonyl-[acyl-carrier-protein] C-acyltransferase (decarboxylating) (rxn05384): isovaleryl-ACP + Malonyl-acyl-carrierprotein- => 5-methyl-3-oxo-hexanoyl-ACP + CO2 + ACP [cytoplasm]. Genes: peg.2118 and peg.377. EC 2.3.1.0
- 5-methyl-hexanoyl-ACP:malonyl-[acyl-carrier-protein] C-acyltransferase (decarboxylating) (rxn05388): Malonyl-acyl-carrierprotein- + 5-methyl-hexanoyl-ACP => 7-methyl-3-oxo-octanoyl-ACP + CO2 + ACP [cytoplasm]. Genes: peg.2118 and peg.377. EC 2.3.1.0
- 7-methyl-octanoyl-ACP:malonyl-[acyl-carrier-protein] C-acyltransferase (decarboxylating) (rxn05392): Malonyl-acyl-carrierprotein- + 7-methyl-octanoyl-ACP => 9-methyl-3-oxo-decanoyl-ACP + CO2 + ACP [cytoplasm]. Genes: peg.2118 and peg.377. EC 2.3.1.0
- 9-methyl-decanoyl-ACP:malonyl-[acyl-carrier-protein] C-acyltransferase (decarboxylating) (rxn05396): Malonyl-acyl-carrierprotein- + 9-methyl-decanoyl-ACP => CO2 + ACP + 11-methyl-3-oxo-dodecanoyl-ACP [cytoplasm]. Genes: peg.2118 and peg.377. EC 2.3.1.0
- 11-methyl-dodecanoyl-ACP:malonyl-[acyl-carrier-protein] C-acyltransferase (decarboxylating) (rxn05400): Malonyl-acyl-carrierprotein- + 11-methyl-dodecanoyl-ACP => CO2 + ACP + 13-methyl-3-oxo-tetra-decanoyl-ACP [cytoplasm]. Genes: peg.2118 and peg.377. EC 2.3.1.0
- 13-methyl-tetra-decanoyl-ACP:malonyl-[acyl-carrier-protein] C-acyltransferase (decarboxylating) (rxn05404): 13-methyl-tetra-decanoyl-ACP + Malonyl-acyl-carrierprotein- => CO2 + ACP + 15-methyl-3-oxo-hexa-decanoyl-ACP [cytoplasm]. Genes: peg.2118 and peg.377. EC 2.3.1.0
- 2-methylpropionyl-CoA:[acyl-carrier-protein] transferase (rxn05408): 2-methylpropanoyl-CoA + ACP <=> isobutyryl-ACP + CoA [cytoplasm]. Genes: peg.380. EC 2.3.1.0
- 2-methylpropionyl-ACP:malonyl-[acyl-carrier-protein] C-acyltransferase (decarboxylating) (rxn05409): isobutyryl-ACP + Malonyl-acyl-carrierprotein- => 4-methyl-3-oxo-pentanoyl-ACP + CO2 + ACP [cytoplasm]. Genes: peg.2118 and peg.377. EC 2.3.1.0
- 4-methyl-pentanoyl-ACP:malonyl-[acyl-carrier-protein] C-acyltransferase (decarboxylating) (rxn05413): Malonyl-acyl-carrierprotein- + 4-methyl-pentanoyl-ACP => 6-methyl-3-oxo-heptanoyl-ACP + CO2 + ACP [cytoplasm]. Genes: peg.2118 and peg.377. EC 2.3.1.0
- 6-methyl-heptanoyl-ACP:malonyl-[acyl-carrier-protein] C-acyltransferase (decarboxylating) (rxn05417): Malonyl-acyl-carrierprotein- + 6-methyl-heptanoyl-ACP => 8-methyl-3-oxo-nonanoyl-ACP + CO2 + ACP [cytoplasm]. Genes: peg.2118 and peg.377. EC 2.3.1.0
- 8-methyl-nonanoyl-ACP:malonyl-[acyl-carrier-protein] C-acyltransferase (decarboxylating) (rxn05421): Malonyl-acyl-carrierprotein- + 8-methyl-nonanoyl-ACP => CO2 + ACP + 10-methyl-3-oxo-undecanoyl-ACP [cytoplasm]. Genes: peg.2118 and peg.377. EC 2.3.1.0
- 10-methyl-undecanoyl-ACP:malonyl-[acyl-carrier-protein] C-acyltransferase (decarboxylating) (rxn05425): Malonyl-acyl-carrierprotein- + 10-methyl-undecanoyl-ACP => CO2 + ACP + 12-methyl-3-oxo-tridecanoyl-ACP [cytoplasm]. Genes: peg.2118 and peg.377. EC 2.3.1.0
- 12-methyl-tridecanoyl-ACP:malonyl-[acyl-carrier-protein] C-acyltransferase (decarboxylating) (rxn05429): 12-methyl-tridecanoyl-ACP + Malonyl-acyl-carrierprotein- => CO2 + ACP + 14-methyl-3-oxo-pentadecanoyl-ACP [cytoplasm]. Genes: peg.2118 and peg.377. EC 2.3.1.0
- 12-methyl-tetra-decanoyl-ACP:[acyl-carrier-protein] transferase (rxn05451): CoA + 12-methyl-tetra-decanoyl-ACP <=> fa4coa + ACP [cytoplasm]. Genes: peg.380. EC 2.3.1.0
- 14-methyl-hexa-decanoyl-ACP:[acyl-carrier-protein] transferase (rxn05452): CoA + 14-methyl-hexa-decanoyl-ACP <=> fa12coa + ACP [cytoplasm]. Genes: peg.380. EC 2.3.1.0
- 13-methyl-tetra-decanoyl-ACP:[acyl-carrier-protein] transferase (rxn05453): CoA + 13-methyl-tetra-decanoyl-ACP <=> fa3coa + ACP [cytoplasm]. Genes: peg.380. EC 2.3.1.0
- 15-methyl-hexa-decanoyl-ACP:[acyl-carrier-protein] transferase (rxn05454): CoA + 15-methyl-hexa-decanoyl-ACP <=> fa11coa + ACP [cytoplasm]. Genes: peg.380. EC 2.3.1.0
- 12-methyl-tridecanoyl-ACP:[acyl-carrier-protein] transferase (rxn05455): CoA + 12-methyl-tridecanoyl-ACP <=> fa1coa + ACP [cytoplasm]. Genes: peg.380. EC 2.3.1.0
- 14-methyl-pentadecanoyl-ACP:[acyl-carrier-protein] transferase (rxn05456): CoA + 14-methyl-pentadecanoyl-ACP <=> fa6coa + ACP [cytoplasm]. Genes: peg.380. EC 2.3.1.0
- stearyl-ACP:[acyl-carrier-protein] transferase (rxn05459): octadecanoyl-CoA + ACP <=> CoA + Octodecanoyl-ACP [cytoplasm]. Genes: peg.380. EC 2.3.1.3
- 3-Oxooctodecanoyl-ACP:malonyl-[acyl-carrier-protein] C-acyltransferase (decarboxylating) (rxn05460): palmitoyl-[acyl-carrier protein] + Malonyl-acyl-carrierprotein- => 3-Oxooctodecanoyl-ACP + CO2 + ACP [cytoplasm]. Genes: peg.2118 and peg.377. EC 2.3.1.0
- 1-tetradecanoyl-sn-glycerol 3-phosphate O-acyltransferase (n-C12:0) (rxn08083): 1-dodecanoyl-sn-glycerol 3-phosphate + Dodecanoyl-ACP => ACP + 1,2-didodecanoyl-sn-glycerol 3-phosphate [cytoplasm]. Genes: peg.2198. EC 2.3.1.51
- 1-tetradec-7-enoyl-sn-glycerol 3-phosphate O-acyltransferase (n-C14:1) (rxn08085): (Z)-tetradec-7-enoyl-[acyl-carrier protein] + 1-(7Z-tetradecenoyl)-sn-glycero-3-phosphate(2-) => ACP + 1,2-ditetradec-7-enoyl-sn-glycerol 3-phosphate [cytoplasm]. Genes: peg.2198. EC 2.3.1.51
- 1-hexadecanoyl-sn-glycerol 3-phosphate O-acyltransferase (n-C16:0) (rxn08086): O-(S-hexadecanoylpantetheine-4'-phosphoryl)-L-serine residue + 1-hexadecanoyl-sn-glycerol 3-phosphate => 1,2-dihexadecanoyl-sn-glycerol 3-phosphate + ACP [cytoplasm]. Genes: peg.2198. EC 2.3.1.51
- 1-hexadec-7-enoyl-sn-glycerol 3-phosphate O-acyltransferase (n-C16:1) (rxn08087): Hexadecenoyl-ACP + 1-hexadec-9-enoyl-sn-glycerol 3-phosphate => ACP + 1,2-dihexadec-9-enoyl-sn-glycerol 3-phosphate [cytoplasm]. Genes: peg.2198. EC 2.3.1.51
- 1-octadecanoyl-sn-glycerol 3-phosphate O-acyltransferase (n-C18:0) (rxn08088): Octadecanoyl-ACP + 1-octadecanoyl-sn-glycero-3-phosphate => 1,2-dioctadecanoyl-sn-glycerol 3-phosphate + ACP [cytoplasm]. Genes: peg.2198. EC 2.3.1.51
- 1-octadec-7-enoyl-sn-glycerol 3-phosphate O-acyltransferase (n-C18:1) (rxn08089): Oleoyl-[acyl-carrier protein] + 1-octadec-11-enoyl-sn-glycerol 3-phosphate => ACP + 1,2-dioctadec-11-enoyl-sn-glycerol 3-phosphate [cytoplasm]. Genes: peg.2198. EC 2.3.1.51
- glycerol-3-phosphate acyltransferase (C12:0) (rxn08546): sn-glycerol 3-phosphate + Dodecanoyl-ACP => 1-dodecanoyl-sn-glycerol 3-phosphate + ACP [cytoplasm]. Genes: peg.37 and peg.755. EC 2.3.1.15
- glycerol-3-phosphate acyltransferase (C14:1) (rxn08548): sn-glycerol 3-phosphate + (Z)-tetradec-7-enoyl-[acyl-carrier protein] => ACP + 1-(7Z-tetradecenoyl)-sn-glycero-3-phosphate(2-) [cytoplasm]. Genes: peg.37 and peg.755. EC 2.3.1.15
- glycerol-3-phosphate acyltransferase (C16:0) (rxn08549): sn-glycerol 3-phosphate + O-(S-hexadecanoylpantetheine-4'-phosphoryl)-L-serine residue => 1-hexadecanoyl-sn-glycerol 3-phosphate + ACP [cytoplasm]. Genes: peg.37 and peg.755. EC 2.3.1.15
- glycerol-3-phosphate acyltransferase (C16:1) (rxn08550): sn-glycerol 3-phosphate + Hexadecenoyl-ACP => ACP + 1-hexadec-9-enoyl-sn-glycerol 3-phosphate [cytoplasm]. Genes: peg.37 and peg.755. EC 2.3.1.15
- glycerol-3-phosphate acyltransferase (C18:0) (rxn08551): sn-glycerol 3-phosphate + Octadecanoyl-ACP => 1-octadecanoyl-sn-glycero-3-phosphate + ACP [cytoplasm]. Genes: peg.37 and peg.755. EC 2.3.1.15
- glycerol-3-phosphate acyltransferase (C18:1) (rxn08552): sn-glycerol 3-phosphate + Oleoyl-[acyl-carrier protein] => 1-octadec-11-enoyl-sn-glycerol 3-phosphate + ACP [cytoplasm]. Genes: peg.37 and peg.755. EC 2.3.1.15
- isoheptadecanoyl-glycerol-3-phosphate O-acyltransferase (rxn10205): sn-glycerol 3-phosphate + fa11coa => CoA + 1-isoheptadecanoyl-sn-glycerol 3-phosphate [cytoplasm]. Genes: peg.37 and peg.755. EC 2.3.1.15
- anteisoheptadecanoyl-glycerol-3-phosphate O-acyltransferase (rxn10206): sn-glycerol 3-phosphate + fa12coa => CoA + 1-anteisoheptadecanoyl-sn-glycerol 3-phosphate [cytoplasm]. Genes: peg.37 and peg.755. EC 2.3.1.15
- isotetradecanoyl-glycerol-3-phosphate O-acyltransferase (rxn10207): sn-glycerol 3-phosphate + fa1coa => CoA + 1-isotetradecanoyl-sn-glycerol 3-phosphate [cytoplasm]. Genes: peg.37 and peg.755. EC 2.3.1.15
- isopentadecanoyl-glycerol-3-phosphate O-acyltransferase (rxn10208): sn-glycerol 3-phosphate + fa3coa => CoA + 1-isopentadecanoyl-sn-glycerol 3-phosphate [cytoplasm]. Genes: peg.37 and peg.755. EC 2.3.1.15
- anteisopentadecanoyl-glycerol-3-phosphate O-acyltransferase (rxn10209): sn-glycerol 3-phosphate + fa4coa => CoA + 1-anteisopentadecanoyl-sn-glycerol 3-phosphate [cytoplasm]. Genes: peg.37 and peg.755. EC 2.3.1.15
- isohexadecanoyl-glycerol-3-phosphate O-acyltransferase (rxn10210): sn-glycerol 3-phosphate + fa6coa => CoA + 1-isohexadecanoyl-sn-glycerol 3-phosphate [cytoplasm]. Genes: peg.37 and peg.755. EC 2.3.1.15
- palmitoyl-1-acylglycerol-3-phosphate O-acyltransferase (rxn10211): hexadecanoyl-CoA + 1-hexadecanoyl-sn-glycerol 3-phosphate => CoA + 1,2-dihexadecanoyl-sn-glycerol 3-phosphate [cytoplasm]. Genes: peg.2198. EC 2.3.1.51
- stearoyl-1-acylglycerol-3-phosphate O-acyltransferase (rxn10213): octadecanoyl-CoA + 1-octadecanoyl-sn-glycero-3-phosphate => CoA + 1,2-dioctadecanoyl-sn-glycerol 3-phosphate [cytoplasm]. Genes: peg.2198. EC 2.3.1.51
- isoheptadecanoyl-1-acylglycerol-3-phosphate O-acyltransferase (rxn10214): fa11coa + 1-isoheptadecanoyl-sn-glycerol 3-phosphate => CoA + 1,2-diisoheptadecanoyl-sn-glycerol 3-phosphate [cytoplasm]. Genes: peg.2198. EC 2.3.1.51
- anteisoheptadecanoyl-1-acylglycerol-3-phosphate O-acyltransferase (rxn10215): fa12coa + 1-anteisoheptadecanoyl-sn-glycerol 3-phosphate => CoA + 1,2-dianteisoheptadecanoyl-sn-glycerol 3-phosphate [cytoplasm]. Genes: peg.2198. EC 2.3.1.51
- isotetradecanoyl-1-acylglycerol-3-phosphate O-acyltransferase (rxn10216): fa1coa + 1-isotetradecanoyl-sn-glycerol 3-phosphate => CoA + 1,2-diisotetradecanoyl-sn-glycerol 3-phosphate [cytoplasm]. Genes: peg.2198. EC 2.3.1.51
- isopentadecanoyl-1-acylglycerol-3-phosphate O-acyltransferase (rxn10217): fa3coa + 1-isopentadecanoyl-sn-glycerol 3-phosphate => CoA + 1,2-diisopentadecanoyl-sn-glycerol 3-phosphate [cytoplasm]. Genes: peg.2198. EC 2.3.1.51
- anteisopentadecanoyl-1-acylglycerol-3-phosphate O-acyltransferase (rxn10218): fa4coa + 1-anteisopentadecanoyl-sn-glycerol 3-phosphate => CoA + 1,2-dianteisopentadecanoyl-sn-glycerol 3-phosphate [cytoplasm]. Genes: peg.2198. EC 2.3.1.51
- isohexadecanoyl-1-acylglycerol-3-phosphate O-acyltransferase (rxn10219): fa6coa + 1-isohexadecanoyl-sn-glycerol 3-phosphate => CoA + 1,2-diisohexadecanoyl-sn-glycerol 3-phosphate [cytoplasm]. Genes: peg.2198. EC 2.3.1.51
- acetyl-CoA:acetoacetyl-CoA C-acetyltransferase (thioester-hydrolysing, carboxymethyl-forming) (rxn01454): acetoacetyl-CoA + acetyl-CoA + H2O => (3S)-3-hydroxy-3-methylglutaryl-CoA + CoA + H(+) [cytoplasm]. Genes: peg.2226. EC 2.3.3.10
- Acyl-[acyl-carrier-protein]:malonyl-[acyl-carrier-protein] C-acyltransferase (decarboxylating) (rxn05347): Acetyl-ACP + Malonyl-acyl-carrierprotein- => CO2 + acetoacetyl-[acp] + ACP [cytoplasm]. Genes: peg.2118 and peg.377. EC 2.3.1.179, 2.3.1.180, 2.3.1.41, 2.3.1.85
- Malonyl-CoA:[acyl-carrier-protein] S-malonyltransferase (rxn05465): malonyl-CoA + ACP <=> CoA + Malonyl-acyl-carrierprotein- [cytoplasm]. Genes: peg.380. EC 2.3.1.39, 2.3.1.85, 2.3.1.86
- dodecanoyl-[acyl-carrier-protein]:malonyl-[acyl-carrier-protein] C-acyltransferase (decarboxylating) (rxn05345): Dodecanoyl-ACP + Malonyl-acyl-carrierprotein- => CO2 + 3-oxotetradecanoyl-acp + ACP [cytoplasm]. Genes: peg.2118 and peg.377. EC 2.3.1.179, 2.3.1.180, 2.3.1.41, 2.3.1.85
- butyryl-[acyl-carrier protein]:malonyl-[acyl-carrier-protein] C-acyltransferase (decarboxylating) (rxn05346): Butyryl-ACP + Malonyl-acyl-carrierprotein- => CO2 + 3-Oxohexanoyl-[acp] + ACP [cytoplasm]. Genes: peg.2118 and peg.377. EC 2.3.1.179, 2.3.1.180, 2.3.1.41, 2.3.1.85
- hexanoyl-[acyl-carrier protein]:malonyl-[acyl-carrier-protein] C-acyltransferase (decarboxylating) (rxn05350): Hexanoyl-ACP + Malonyl-acyl-carrierprotein- => CO2 + 3-oxooctanoyl-acp + ACP [cytoplasm]. Genes: peg.2118 and peg.377. EC 2.3.1.179, 2.3.1.180, 2.3.1.41, 2.3.1.85
- Octanoyl-[acyl-carrier protein]:malonyl-[acyl-carrier-protein] C-acyltransferase (decarboxylating) (rxn05343): Octanoyl-ACP + Malonyl-acyl-carrierprotein- => CO2 + 3-oxodecanoyl-acp + ACP [cytoplasm]. Genes: peg.2118 and peg.377. EC 2.3.1.179, 2.3.1.180, 2.3.1.41, 2.3.1.85
- Decanoyl-[acyl-carrier protein]:malonyl-[acyl-carrier-protein] C-acyltransferase (decarboxylating) (rxn05348): Decanoyl-ACP + Malonyl-acyl-carrierprotein- => CO2 + 3-oxododecanoyl-acp + ACP [cytoplasm]. Genes: peg.2118 and peg.377. EC 2.3.1.179, 2.3.1.180, 2.3.1.41, 2.3.1.85
- Tetradecanoyl-[acyl-carrier protein]:malonyl-[acyl-carrier-protein] C-acyltransferase (decarboxylating) (rxn05344): myristoyl-[acyl-carrier protein] + Malonyl-acyl-carrierprotein- => CO2 + 3-oxohexadecanoyl-acp + ACP [cytoplasm]. Genes: peg.2118 and peg.377. EC 2.3.1.179, 2.3.1.180, 2.3.1.41, 2.3.1.85
- acetyl-CoA:acetoin O-acetyltransferase (rxn09953): acetyl-CoA + NADH + H(+) + acetaldehyde <=> ACTN + CoA + NAD(+) [cytoplasm]. Genes: peg.1048 and peg.1050 and peg.1051 and peg.2261. EC 2.3.1.190
- glycerol-3-phosphate acyltransferase (C14:0) (rxn08547): sn-glycerol 3-phosphate + myristoyl-[acyl-carrier protein] => 1-tetradecanoyl-sn-glycerol 3-phosphate + ACP [cytoplasm]. Genes: peg.37 and peg.755. EC 2.3.1.15
- myristoyl-1-acylglycerol-3-phosphate O-acyltransferase (rxn10212): tetradecanoyl-CoA + 1-tetradecanoyl-sn-glycerol 3-phosphate => CoA + 1,2-ditetradecanoyl-sn-glycerol 3-phosphate [cytoplasm]. Genes: peg.2198. EC 2.3.1.51
- 1-tetradecanoyl-sn-glycerol 3-phosphate O-acyltransferase (n-C14:0) (rxn08084): 1-tetradecanoyl-sn-glycerol 3-phosphate + myristoyl-[acyl-carrier protein] => 1,2-ditetradecanoyl-sn-glycerol 3-phosphate + ACP [cytoplasm]. Genes: peg.2198. EC 2.3.1.51
- glycerol-3-phosphate: acyl-coa acyltransferase (16:0) (rxn10202): hexadecanoyl-CoA + sn-glycerol 3-phosphate => CoA + 1-hexadecanoyl-sn-glycerol 3-phosphate [cytoplasm]. Genes: peg.37 and peg.755. EC 2.3.1.15
- (3R)-3-Hydroxybutanoyl-[acyl-carrier-protein] hydro-lyase (rxn05333): (R)-3-Hydroxydecanoyl-[acyl-carrier protein] <=> trans-Dec-2-enoyl-[acp] + H2O [cytoplasm]. Genes: peg.384. EC 2.3.1.85, 2.3.1.86
- (3R)-3-Hydroxybutanoyl-[acyl-carrier-protein] hydro-lyase (rxn05331): trans-Dodec-2-enoyl-[acp] + H2O <=> D-3-Hydroxydodecanoyl-[acp] [cytoplasm]. Genes: peg.384. EC 2.3.1.85, 2.3.1.86, 4.2.1.59
- (3R)-3-Hydroxypalmitoyl-[acyl-carrier-protein] hydro-lyase (rxn05335): (3R)-3-Hydroxytetradecanoyl-[acyl-carrier protein] <=> (2E)-Tetradecenoyl-[acp] + H2O [cytoplasm]. Genes: peg.384. EC 2.3.1.85, 2.3.1.86, 4.2.1.59
- (3R)-3-Hydroxypalmitoyl-[acyl-carrier-protein] hydro-lyase (rxn05332): trans-Hexadec-2-enoyl-[acp] + H2O <=> (3R)-3-Hydroxypalmitoyl-[acyl-carrier protein] [cytoplasm]. Genes: peg.384. EC 2.3.1.85, 2.3.1.86, 4.2.1.59
- (3R)-3-Hydroxybutanoyl-[acyl-carrier-protein] hydro-lyase (rxn05329): trans-but-2-enoyl-[acp] + H2O <=> (3R)-3-Hydroxybutanoyl-[acyl-carrier protein] [cytoplasm]. Genes: peg.384. EC 2.3.1.85, 2.3.1.86, 4.2.1.59
- (3R)-3-Hydroxybutanoyl-[acyl-carrier-protein] hydro-lyase (rxn05330): (2E)-Hexenoyl-[acp] + H2O <=> D-3-Hydroxyhexanoyl-[acp] [cytoplasm]. Genes: peg.384. EC 2.3.1.85, 2.3.1.86, 4.2.1.59
- (3R)-3-Hydroxybutanoyl-[acyl-carrier-protein] hydro-lyase (rxn05334): (3R)-3-Hydroxyoctanoyl-[acyl-carrier protein] <=> (2E)-Octenoyl-[acp] + H2O [cytoplasm]. Genes: peg.384. EC 2.3.1.85, 2.3.1.86, 4.2.1.59
- (3R)-3-Hydroxydecanoyl-[acyl-carrier-protein]:NADP+ oxidoreductase (rxn05338): NADP(+) + (R)-3-Hydroxydecanoyl-[acyl-carrier protein] <=> NADPH + 3-oxodecanoyl-acp [cytoplasm]. Genes: peg.381. EC 2.3.1.85, 2.3.1.86, 1.1.1.100
- (3R)-3-Hydroxydodecanoyl-[acyl-carrier-protein]:NADP+ oxidoreductase (rxn05340): NADP(+) + D-3-Hydroxydodecanoyl-[acp] <=> NADPH + 3-oxododecanoyl-acp [cytoplasm]. Genes: peg.381. EC 2.3.1.85, 2.3.1.86, 1.1.1.100
- (3R)-3-Hydroxytetradecanoyl-[acyl-carrier-protein]:NADP+ oxidoreductase (rxn05342): NADP(+) + (3R)-3-Hydroxytetradecanoyl-[acyl-carrier protein] <=> NADPH + 3-oxotetradecanoyl-acp [cytoplasm]. Genes: peg.381. EC 2.3.1.85, 2.3.1.86, 1.1.1.100
- (3R)-3-Hydroxypalmitoyl-[acyl-carrier-protein]:NADP+ oxidoreductase (rxn05336): NADP(+) + (3R)-3-Hydroxypalmitoyl-[acyl-carrier protein] <=> NADPH + 3-oxohexadecanoyl-acp [cytoplasm]. Genes: peg.381. EC 2.3.1.85, 2.3.1.86, 1.1.1.100
- (3R)-3-Hydroxybutanoyl-[acyl-carrier protein]:NADP+ oxidoreductase (rxn05339): NADP(+) + (3R)-3-Hydroxybutanoyl-[acyl-carrier protein] <=> NADPH + acetoacetyl-[acp] [cytoplasm]. Genes: peg.381. EC 2.3.1.85, 2.3.1.86, 1.1.1.100
- (3R)-3-Hydroxyhexanoyl-[acyl-carrier-protein]:NADP+ oxidoreductase (rxn05337): NADP(+) + D-3-Hydroxyhexanoyl-[acp] <=> NADPH + 3-Oxohexanoyl-[acp] [cytoplasm]. Genes: peg.381. EC 2.3.1.85, 2.3.1.86, 1.1.1.100
- (3R)-3-Hydroxyoctanoyl-[acyl-carrier-protein]:NADP+ oxidoreductase (rxn05341): NADP(+) + (3R)-3-Hydroxyoctanoyl-[acyl-carrier protein] <=> NADPH + 3-oxooctanoyl-acp [cytoplasm]. Genes: peg.381. EC 2.3.1.85, 2.3.1.86, 1.1.1.100
- acetyl-CoA:[acyl-carrier-protein] S-acetyltransferase (rxn05349): acetyl-CoA + ACP <=> CoA + Acetyl-ACP [cytoplasm]. Genes: peg.2118 and peg.377. EC 2.3.1.179, 2.3.1.180, 2.3.1.38, 2.3.1.85
- Acetyl-CoA:D-glucosamine-1-phosphate N-acetyltransferase (rxn03638): acetyl-CoA + alpha-D-glucosamine 1-phosphate => CoA + N-acetyl-D-mannosamine 1-phosphate + H(+) [cytoplasm]. Genes: peg.2067. EC 2.3.1.157
- Succinyl-CoA:L-homoserine O-succinyltransferase (rxn01304): succinyl-CoA + L-homoserine => CoA + O-succinyl-L-homoserine [cytoplasm]. Genes: peg.1433. EC 2.3.1.46
- acetyl-CoA:3-methyl-2-oxobutanoate C-acetyltransferase (thioester-hydrolysing, carboxymethyl-forming) (rxn00902): acetyl-CoA + 3-methyl-2-oxobutanoate + H2O => CoA + H(+) + (2S)-2-isopropylmalate [cytoplasm]. Genes: peg.1135 and peg.1136. EC 2.3.3.13
- propanoyl-CoA:formate C-propanoyltransferase (rxn04794): propanoyl-CoA + formate <=> CoA + 2-oxobutanoate [cytoplasm]. Genes: peg.415 or peg.2095. EC 2.3.1.54
- propanoyl-CoA:phosphate propanoyltransferase (rxn00670): propanoyl-CoA + phosphate <=> CoA + propanoyl phosphate [cytoplasm]. Genes: peg.1007. EC 2.3.1.8, 2.3.1.222
- Acetyl-CoA:formate C-acetyltransferase (rxn00157): acetyl-CoA + formate <=> CoA + pyruvate [cytoplasm]. Genes: peg.1789 or (peg.2095 and peg.226) or peg.415. EC 2.3.1.54
- acetyl-CoA:phosphate acetyltransferase (rxn00173): acetyl-CoA + phosphate <=> CoA + acetyl phosphate [cytoplasm]. Genes: peg.1007. EC 2.3.1.8
- acetyl-CoA:L-serine O-acetyltransferase (rxn00423): acetyl-CoA + L-serine => CoA + O-acetyl-L-serine [cytoplasm]. Genes: peg.517. EC 2.3.1.30
- acetyl-CoA:enzyme N6-(dihydrolipoyl)lysine S-acetyltransferase (rxn01871): acetyl-CoA + (R)-dihydrolipoamide <=> CoA + (R)-S(6)-acetyldihydrolipoamide [cytoplasm]. Genes: peg.2261. EC 2.3.1.12
- Acetyl-CoA:acetyl-CoA C-acetyltransferase (rxn00178): acetoacetyl-CoA + CoA <=> 2 acetyl-CoA [cytoplasm]. EC 2.3.1.9, 2.3.1.16
- Acetyl-CoA:L-2,3,4,5-tetrahydrodipicolinate N2-acetyltransferase (rxn03030): acetyl-CoA + (S)-2,3,4,5-tetrahydrodipicolinate + H2O <=> CoA + L-2-acetamido-6-oxoheptanedioate [cytoplasm]. Genes: peg.1904. EC 2.3.1.89
